MapMan bin: Photosynthesis > CAM/C4 photosynthesis > phosphoenolpyruvate (PEP) carboxylase activity
Species: Capsicum annuum
Database: MapMan bin assignment (PLAZA 5.0)
Identifier: 1.4.1
Parent bin: Photosynthesis > CAM/C4 photosynthesis
Child terms with annotated genes: Photosynthesis > CAM/C4 photosynthesis > phosphoenolpyruvate (PEP) carboxylase activity > PEP carboxylase (5); Photosynthesis > CAM/C4 photosynthesis > phosphoenolpyruvate (PEP) carboxylase activity > PEP carboxylase regulatory kinase (PPCK) (3)

Photosynthesis > CAM/C4 photosynthesis > phosphoenolpyruvate (PEP) carboxylase activity > PEP carboxylase (5):
- CAN.G1119.5
- CAN.G162.7
- CAN.G329.2
- CAN.G44.11
- CAN.G456.1

Photosynthesis > CAM/C4 photosynthesis > phosphoenolpyruvate (PEP) carboxylase activity > PEP carboxylase regulatory kinase (PPCK) (3):
- CAN.G1609.1
- CAN.G374.11
- CAN.G1095.34
